Oxidative phosphorylation - Saccharomyces cerevisiae (budding yeast)
KEGG pathway sce00190
Organism: Saccharomyces cerevisiae (budding yeast) (Eukaryotes > Fungi > Ascomycetes > Saccharomycetes)
Class: Metabolism > Energy metabolism

[Reactions]
* Succinate + Quinone => Fumarate + Hydroquinone. Quinone + Succinate <=> Hydroquinone + Fumarate (R02164, EC 1.3.5.1). Catalysed by succinate dehydrogenase (ubiquinone) flavoprotein subunit: SDH9 (YJL045W), SDH1 (YKL148C); succinate dehydrogenase (ubiquinone) iron-sulfur subunit: SDH2 (YLL041C); succinate dehydrogenase (ubiquinone) cytochrome b560 subunit: SDH3 (YKL141W), SHH3 (YMR118C); succinate dehydrogenase (ubiquinone) membrane anchor subunit: SDH4 (YDR178W), SHH4 (YLR164W).
* Ubiquinone + Succinate <=> Ubiquinol + Fumarate (R13223, EC 1.3.5.1). Catalysed by succinate dehydrogenase (ubiquinone) flavoprotein subunit: SDH9, SDH1; succinate dehydrogenase (ubiquinone) iron-sulfur subunit: SDH2.

[Other genes on the map]
* COX1 (Q0045): cytochrome c oxidase subunit 1 [K02256; EC 7.1.1.9]
* AI4 (Q0065): cytochrome c oxidase subunit 1 [K02256; EC 7.1.1.9]
* AI5_ALPHA (Q0070): cytochrome c oxidase subunit 1 [K02256; EC 7.1.1.9]
* ATP8 (Q0080): F1F0 ATP synthase subunit 8 [K02125]
* ATP6 (Q0085): F1F0 ATP synthase subunit A [K02126]
* COB (Q0105): cytochrome b [K00412]
* BI2 (Q0110): cytochrome b mRNA maturase bI2 [K00412]
* BI3 (Q0115): cytochrome b mRNA maturase bI3 [K00412]
* BI4 (Q0120): intron-encoded RNA maturase bI4 [K00412]
* OLI1 (Q0130): F0 ATP synthase subunit C [K02128]
* COX2 (Q0250): cytochrome c oxidase subunit 2 [K02261]
* COX3 (Q0275): cytochrome c oxidase subunit 3 [K02262]
* COR1 (YBL045C): ubiquinol--cytochrome-c reductase subunit COR1 [K00414]
* ATP1 (YBL099W): F1F0 ATP synthase subunit alpha [K02132]
* IPP1 (YBR011C): inorganic diphosphatase IPP1 [K01507; EC 3.6.1.1]
* ATP3 (YBR039W): F1F0 ATP synthase subunit gamma [K02136]
* VMA2 (YBR127C): H(+)-transporting V1 sector ATPase subunit B [K02147]
* VMA9 (YCL005W-A): H(+)-transporting V0 sector ATPase subunit E [K02153]
* ATP16 (YDL004W): F1F0 ATP synthase subunit delta [K02134]
* COX9 (YDL067C): cytochrome c oxidase subunit VIIa [K02269]
* NDE2 (YDL085W): NADH-ubiquinone reductase (H(+)-translocating) NDE2 [K03885; EC 1.6.5.9]
* VMA1 (YDL185W): H(+)-transporting V1 sector ATPase subunit A [K02145; EC 7.1.2.2]
* ATP5 (YDR298C): F1F0 ATP synthase subunit 5 [K02137]
* TIM11 (YDR322C-A): F1F0 ATP synthase subunit E [K01549]
* ATP17 (YDR377W): F1F0 ATP synthase subunit F [K02139]
* QCR7 (YDR529C): ubiquinol--cytochrome-c reductase subunit 7 [K00417]
* RIP1 (YEL024W): ubiquinol--cytochrome-c reductase catalytic subunit RIP1 [K00411; EC 7.1.1.8]
* VMA3 (YEL027W): H(+)-transporting V0 sector ATPase subunit C [K02155]
* CYC7 (YEL039C): cytochrome c isoform 2 [K08738]
* VMA8 (YEL051W): H(+)-transporting V1 sector ATPase subunit D [K02149]
* COX15 (YER141W): Cox15p [K02259; EC 1.17.99.9]
* QCR6 (YFR033C): ubiquinol--cytochrome-c reductase subunit 6 [K00416]
* PMA1 (YGL008C): H(+)-exporting P2-type ATPase PMA1 [K01535; EC 7.1.2.1]
* COX4 (YGL187C): cytochrome c oxidase subunit IV [K02265]
* COX13 (YGL191W): cytochrome c oxidase subunit VIa [K02266]
* VMA7 (YGR020C): H(+)-transporting V1 sector ATPase subunit F [K02151]
* QCR9 (YGR183C): ubiquinol--cytochrome-c reductase subunit 9 [K00419]
* QCR10 (YHR001W-A): ubiquinol--cytochrome-c reductase subunit 10 [K00420]
* VMA16 (YHR026W): H(+)-transporting V0 sector ATPase subunit c'' [K03661]
* VMA10 (YHR039C-A): H(+)-transporting V1 sector ATPase subunit G [K02152]
* COX6 (YHR051W): cytochrome c oxidase subunit VI [K02264]
* COX5B (YIL111W): cytochrome c oxidase subunit Vb [K02263]
* QCR8 (YJL166W): ubiquinol--cytochrome-c reductase subunit 8 [K00418]
* CYC1 (YJR048W): cytochrome c isoform 1 [K08738]
* ATP2 (YJR121W): F1F0 ATP synthase subunit beta [K02133; EC 7.1.2.2]
* ATP7 (YKL016C): F1F0 ATP synthase subunit D [K02138]
* VMA5 (YKL080W): H(+)-transporting V1 sector ATPase subunit C [K02148]
* ACP1 (YKL192C): acyl carrier protein [K03955]
* COX17 (YLL009C): copper metallochaperone COX17 [K02260]
* COX12 (YLR038C): cytochrome c oxidase subunit VIb [K02267]
* ATP14 (YLR295C): F1F0 ATP synthase subunit H [K02141]
* COX8 (YLR395C): cytochrome c oxidase subunit VIII [K02272]
* VMA6 (YLR447C): H(+)-transporting V0 sector ATPase subunit D [K02146]
* ATP18 (YML081C-A): F1F0 ATP synthase subunit I [K02142]
* NDI1 (YML120C): NADH-ubiquinone reductase (H(+)-translocating) NDI1 [K03885; EC 1.6.5.9]
* STV1 (YMR054W): H(+)-transporting V0 sector ATPase subunit A [K02154]
* NDE1 (YMR145C): NADH-ubiquinone reductase (H(+)-translocating) NDE1 [K03885; EC 1.6.5.9]
* COX7 (YMR256C): cytochrome c oxidase subunit VII [K02269]
* PPA2 (YMR267W): inorganic diphosphatase PPA2 [K01507; EC 3.6.1.1]
* COX5A (YNL052W): cytochrome c oxidase subunit Va [K02263]
* ATP19 (YOL077W-A): F1F0 ATP synthase subunit K [K02143]
* MCO10 (YOR020W-A): Mco10p [K02143]
* CYT1 (YOR065W): ubiquinol--cytochrome-c reductase catalytic subunit CYT1 [K00413]
* VPH1 (YOR270C): H(+)-transporting V0 sector ATPase subunit A [K02154]
* VMA4 (YOR332W): H(+)-transporting V1 sector ATPase subunit E [K02150]
* PMA2 (YPL036W): H(+)-exporting P2-type ATPase PMA2 [K01535; EC 7.1.2.1]
* ATP4 (YPL078C): F1F0 ATP synthase subunit 4 [K02127]
* COX11 (YPL132W): Cox11p [K02258]
* COX10 (YPL172C): protoheme IX farnesyltransferase [K02257; EC 2.5.1.141]
* VMA11 (YPL234C): H(+)-transporting V0 sector ATPase subunit c' [K02155]
* ATP15 (YPL271W): F1F0 ATP synthase subunit epsilon [K02135]
* ATP20 (YPR020W): F1F0 ATP synthase subunit G [K02140]
* VMA13 (YPR036W): H(+)-transporting V1 sector ATPase subunit H [K02144]
* QCR2 (YPR191W): ubiquinol--cytochrome-c reductase subunit 2 [K00415]

[Compounds on the reference map, across all species]
H2O; ATP; NAD+; NADH; Oxygen; ADP; Orthophosphate; Diphosphate; Succinate; H+; Fumarate; Triphosphate

[Modules complete in this genome]
* Succinate dehydrogenase (ubiquinone) (M00148)
* Cytochrome bc1 complex respiratory unit (M00151)
* Cytochrome bc1 complex (M00152)
* F-type ATPase, eukaryotes (M00158)

[References]
* Sazanov LA and Hinchliffe P. Structure of the hydrophilic domain of respiratory complex I from Thermus thermophilus. Science 311:1430-6 (2006) doi:10.1126/science.1123809
* Hinchliffe P et al. Identification of a novel subunit of respiratory complex I from Thermus thermophilus. Biochemistry 45:4413-20 (2006) doi:10.1021/bi0600998
